Organism: Evansella cellulosilytica DSM 2522. Proteins placed by automatic annotation (unreviewed entries).

Sub-pathway: CoA from (R)-pantothenate
Step 1 of 5: pantothenate kinase (EC 2.7.1.33). Genes: coaA (Bcell_4167, E6TY75)
  (R)-pantothenate + ATP = (R)-4'-phosphopantothenate + ADP + H(+) [RHEA:16373]
Step 3 of 5: phosphopantothenoylcysteine decarboxylase (EC 4.1.1.36); phosphopantothenate--cysteine ligase (CTP) (EC 6.3.2.5). Genes: coaBC (Bcell_2555, E6TTP3)
  N-[(R)-4-phosphopantothenoyl]-L-cysteine + H(+) = (R)-4'-phosphopantetheine + CO2 [RHEA:16793]
  (R)-4'-phosphopantothenate + L-cysteine + CTP = N-[(R)-4-phosphopantothenoyl]-L-cysteine + CMP + diphosphate + H(+) [RHEA:19397]
Step 4 of 5: pantetheine-phosphate adenylyltransferase (EC 2.7.7.3). Genes: coaD (Bcell_2614, E6TUI1)
  (R)-4'-phosphopantetheine + ATP + H(+) = 3'-dephospho-CoA + diphosphate [RHEA:19801]
Step 5 of 5: dephospho-CoA kinase (EC 2.7.1.24). Genes: coaE (Bcell_3211, E6U0K8)
  3'-dephospho-CoA + ATP = ADP + CoA + H(+) [RHEA:18245]

Pathway: coenzyme A biosynthesis (cofactor biosynthesis) in Evansella cellulosilytica DSM 2522.
